Target: Pole3
Organism: Rattus norvegicus (translated from human by orthology)
Identifier: Q642A5
Protein name: DNA polymerase epsilon subunit 3

Regulation collected from pathway and interaction resources:
- Myc (Myc proto-oncogene protein) induces transcription of Pole3 [DoRothEA-A, ENCODE-proximal, ExTRI, HTRI, HTRIdb, RegNetwork, TFactS, TRED, DoRothEA confidence A; PMID 12747840, 16403426]
- Foxp3 regulates transcription of Pole3 [HTRIdb; PMID 20554955]
- Binding partners, no direction known: A6HRV0 [HINT, HPRD, HuRI, IntAct, SPIKE; PMID 10880450, 33961781, 21516116, 25416956, 32296183, 16189514]; A6IAH9 [HINT, HPRD, HuRI, IntAct, SPIKE; PMID 10801849, 33961781, 32296183, 17145710]; Dr1 [HPRD, HuRI, IntAct, SPIKE; PMID 16189514, 31515488, 32296183]; Drap1 [HINT, HPRD, HuRI, IntAct, SPIKE; PMID 33961781, 16189514, 25416956, 32296183, 16713569]; Pole [HINT, SPIKE; PMID 10801849, 21705323, 33961781, 17145710]; Pole2 [HINT, SPIKE; PMID 10801849, 33961781, 17145710]